One subsystem of Path2Models BMID000000142829, a genome-scale metabolic model of Methanosaeta harundinacea (strain 6Ac): 4 reactions and 3 genes.
The model assigns no subsystems; reactions are grouped by the KEGG pathway of their KEGG reaction, so a group may be only a fragment of its pathway. Arrows are two-way because the pipeline did not curate directions.

- CO(2) + D-ribulose 5-phosphate(2-) + NADPH ⇌ 6-phosphonatooxy-D-gluconate + NADP(+) in the intracellular. 6-phospho-D-gluconate:NADP+ 2-oxidoreductase (decarboxylating) (EC 1.1.1.-, 1.1.1.44), encoded by MHAR_RS07065. KEGG R01528.
- CO(2) + 2-oxoglutarate + NADPH ⇌ NADP(+) + isocitrate(3-) in the intracellular. Isocitrate:NADP+ oxidoreductase (decarboxylating) (EC 1.1.1.42), encoded by MHAR_RS06825. KEGG R00267.
- H2O + L-cysteinylglycine ⇌ glycine + L-cysteine zwitterion in the intracellular. L-cysteinylglycine dipeptidase (EC 3.4.11.1, 3.4.11.2, 3.4.11.23, 3.4.13.-, 3.4.13.18, 3.4.13.3), encoded by pepD. KEGG R00899.
- H2O + R-S-Cysteinylglycine ⇌ S-alkyl-L-cysteine + glycine in the intracellular. R04951 (EC 3.4.11.1, 3.4.11.2, 3.4.11.23, 3.4.13.-), encoded by pepD. KEGG R04951.

Subsystem: Glutathione metabolism